Ligand: CD28
Organism: Pan troglodytes

Receptors in cell-cell communication lists:
1. CD80: listed by ConnectomeDB2025; inferred from the human pair; PMID 17953528
2. CD86: listed by ConnectomeDB2025; inferred from the human pair; PMID 7534620